Folate biosynthesis - Rhopilema esculentum
KEGG pathway res00790
Organism: Rhopilema esculentum (Eukaryotes > Animals > other Eumetazoa > Cnidarians)
Derived from the reference map by orthology, which does not show that the pathway is active here.
Only part of this genome's gene assignments is listed here.
Class: Metabolism > Metabolism of cofactors and vitamins

Molybdenum cofactor biosynthesis, GTP => molybdenum cofactor (module M00880, complete in this genome)
(1) GTP => (8S)-3',8-Cyclo-7,8-dihydroguanosine 5'-triphosphate. GTP + S-Adenosyl-L-methionine + Reduced acceptor <=> (8S)-3',8-Cyclo-7,8-dihydroguanosine 5'-triphosphate + 5'-Deoxyadenosine + L-Methionine + Acceptor (R09394, EC 4.1.99.22). Catalysed by GTP 3',8-cyclase / cyclic pyranopterin monophosphate synthase: 135681490.
(2) (8S)-3',8-Cyclo-7,8-dihydroguanosine 5'-triphosphate => Precursor Z. (8S)-3',8-Cyclo-7,8-dihydroguanosine 5'-triphosphate + H2O <=> Precursor Z + Diphosphate (R11372, EC 4.6.1.17). Catalysed by GTP 3',8-cyclase / cyclic pyranopterin monophosphate synthase: 135681490.
(3) Precursor Z => Molybdopterin. Precursor Z + 2 Thiocarboxy-[sulfur-carrier protein] <=> Molybdopterin + 2 Sulfur-carrier protein (R09395, EC 2.8.1.12). Catalysed by molybdopterin synthase catalytic subunit: 135684699.
(4) Molybdopterin => Adenylated molybdopterin. ATP + Molybdopterin <=> Diphosphate + Adenylated molybdopterin (R09726, EC 2.7.7.75). Catalysed by gephyrin: 135684062.
(5) Adenylated molybdopterin => Molybdoenzyme molybdenum cofactor. Adenylated molybdopterin + Molybdate <=> Molybdoenzyme molybdenum cofactor + AMP + H2O (R09735, EC 2.10.1.1). Catalysed by gephyrin: 135684062.

Tetrahydrofolate biosynthesis, GTP => THF (module M00126, partly present)
(1) GTP => Formamidopyrimidine nucleoside triphosphate. GTP + H2O <=> Formamidopyrimidine nucleoside triphosphate (R00428, EC 3.5.4.16). Catalysed by GTP cyclohydrolase IA: 135687395.
(2) Formamidopyrimidine nucleoside triphosphate => 2,5-Diaminopyrimidine nucleoside triphosphate. Formamidopyrimidine nucleoside triphosphate + H2O <=> 2,5-Diaminopyrimidine nucleoside triphosphate + Formate (R05046, EC 3.5.4.16). Catalysed by GTP cyclohydrolase IA: 135687395.
(3) 2,5-Diaminopyrimidine nucleoside triphosphate <=> 2,5-Diamino-6-(5'-triphosphoryl-3',4'-trihydroxy-2'-oxopentyl)-amino-4-oxopyrimidine (R05048, EC 3.5.4.16). Catalysed by GTP cyclohydrolase IA: 135687395.
(4) 2,5-Diamino-6-(5'-triphosphoryl-3',4'-trihydroxy-2'-oxopentyl)-amino-4-oxopyrimidine => 7,8-Dihydroneopterin 3'-triphosphate. 7,8-Dihydroneopterin 3'-triphosphate + H2O <=> 2,5-Diamino-6-(5'-triphosphoryl-3',4'-trihydroxy-2'-oxopentyl)-amino-4-oxopyrimidine (R04639, EC 3.5.4.16). Catalysed by GTP cyclohydrolase IA: 135687395.
(5) 7,8-Dihydroneopterin 3'-triphosphate => Dihydroneopterin phosphate. Reaction R04638.
(6) Dihydroneopterin phosphate => 7,8-Dihydroneopterin. Reaction R04621.
- Alternative to steps 5-6: 7,8-Dihydroneopterin 3'-triphosphate => 7,8-Dihydroneopterin. 7,8-Dihydroneopterin 3'-triphosphate + 3 H2O <=> 7,8-Dihydroneopterin + 3 Orthophosphate (R04620, EC 3.1.3.1). Catalysed by alkaline phosphatase: 135694520; alkaline phosphatase D: 135688479.
(7) 7,8-Dihydroneopterin => 6-(Hydroxymethyl)-7,8-dihydropterin. Reaction R03504.
(8) 6-(Hydroxymethyl)-7,8-dihydropterin => 6-Hydroxymethyl-7,8-dihydropterin diphosphate. Reaction R03503.
(9) From the product of step 7: 6-(Hydroxymethyl)-7,8-dihydropterin => Dihydropteroate. Reaction R03066.
(10) From the product of step 8: 6-Hydroxymethyl-7,8-dihydropterin diphosphate => Dihydropteroate. Reaction R03067.
(11) Dihydropteroate => Dihydrofolate. ATP + Dihydropteroate + L-Glutamate <=> ADP + Orthophosphate + Dihydrofolate (R02237, EC 6.3.2.17). Catalysed by folylpolyglutamate synthase: 135694176.
(12) Dihydrofolate <=> Tetrahydrofolate. Tetrahydrofolate + NAD+ <=> Dihydrofolate + NADH + H+ (R00936, EC 1.5.1.3). Catalysed by dihydrofolate reductase: 135688105, 135688377. Alternatively: Tetrahydrofolate + NADP+ <=> Dihydrofolate + NADPH + H+ (R00939, EC 1.5.1.3). Catalysed by dihydrofolate reductase: 135688105, 135688377.

Further reactions
- 6-Pyruvoyltetrahydropterin => Tetrahydrobiopterin. Tetrahydrobiopterin + 2 NADP+ <=> 6-Pyruvoyltetrahydropterin + 2 NADPH + 2 H+ (R08208, EC 1.1.1.153). Catalysed by sepiapterin reductase: 135686588.
- Dihydrofolate <=> Folate. Dihydrofolate + NAD+ <=> Folate + NADH + H+ (R02235, EC 1.5.1.3). Catalysed by dihydrofolate reductase: 135688105, 135688377.
- Folate => Tetrahydrofolate. Tetrahydrofolate + 2 NAD+ <=> Folate + 2 NADH + 2 H+ (R00937, EC 1.5.1.3). Catalysed by dihydrofolate reductase: 135688105, 135688377.
- Tetrahydrofolate <=> THF-L-glutamate. ATP + Tetrahydrofolate + L-Glutamate <=> ADP + Orthophosphate + THF-L-glutamate (R00942, EC 6.3.2.17). Catalysed by folylpolyglutamate synthase: 135694176.
- Folate => Tetrahydrofolate. Tetrahydrofolate + 2 NADP+ <=> Folate + 2 NADPH + 2 H+ (R00940, EC 1.5.1.3). Catalysed by dihydrofolate reductase: 135688105, 135688377.
- Dihydrofolate <=> Folate. Dihydrofolate + NADP+ <=> Folate + NADPH + H+ (R02236, EC 1.5.1.3). Catalysed by dihydrofolate reductase: 135688105, 135688377.
- 6-Pyruvoyltetrahydropterin => 6-Lactoyl-5,6,7,8-tetrahydropterin. 6-Lactoyl-5,6,7,8-tetrahydropterin + NADP+ <=> 6-Pyruvoyltetrahydropterin + NADPH + H+ (R04285, EC 1.1.1.21). Catalysed by aldehyde reductase: 135689210, 135689265.
- 6-Lactoyl-5,6,7,8-tetrahydropterin => Tetrahydrobiopterin. Tetrahydrobiopterin + NADP+ <=> 6-Lactoyl-5,6,7,8-tetrahydropterin + NADPH + H+ (R01813, EC 1.1.1.153). Catalysed by sepiapterin reductase: 135686588.
- Tetrahydrobiopterin => 4a-Hydroxytetrahydrobiopterin. L-Phenylalanine + Tetrahydrobiopterin + Oxygen <=> L-Tyrosine + 4a-Hydroxytetrahydrobiopterin (R07211, EC 1.14.16.1). Catalysed by phenylalanine-4-hydroxylase: 135682684, 135691091.
- 4a-Hydroxytetrahydrobiopterin => Dihydrobiopterin. 4a-Hydroxytetrahydrobiopterin <=> Dihydrobiopterin + H2O (R04734, EC 4.2.1.96). Catalysed by 4a-hydroxytetrahydrobiopterin dehydratase: 135687742.
- Dihydrobiopterin <=> Tetrahydrobiopterin. Dihydrobiopterin + NADH + H+ <=> Tetrahydrobiopterin + NAD+ (R01793, EC 1.5.1.34). Catalysed by dihydropteridine reductase: 135696315.
- Dihydrobiopterin <=> Tetrahydrobiopterin. Dihydrobiopterin + NADPH + H+ <=> Tetrahydrobiopterin + NADP+ (R01794, EC 1.5.1.34). Catalysed by dihydropteridine reductase: 135696315.
- 7,8-Dihydrobiopterin => Tetrahydrobiopterin. Tetrahydrobiopterin + NADP+ <=> 7,8-Dihydrobiopterin + NADPH + H+ (R11765, EC 1.5.1.3). Catalysed by dihydrofolate reductase: 135688105, 135688377.
- Sepiapterin => 7,8-Dihydrobiopterin. 7,8-Dihydrobiopterin + NADP+ <=> Sepiapterin + NADPH + H+ (R02975, EC 1.1.1.153). Catalysed by sepiapterin reductase: 135686588.
- 6-Pyruvoyltetrahydropterin => 6-(1'-Hydroxy-2'-oxopropyl)-tetrahydropterin. 6-(1'-Hydroxy-2'-oxopropyl)-tetrahydropterin + NADP+ <=> 6-Pyruvoyltetrahydropterin + NADPH + H+ (R11763, EC 1.1.1.153). Catalysed by sepiapterin reductase: 135686588.
- 6-(1'-Hydroxy-2'-oxopropyl)-tetrahydropterin => Tetrahydrobiopterin. Tetrahydrobiopterin + NADP+ <=> 6-(1'-Hydroxy-2'-oxopropyl)-tetrahydropterin + NADPH + H+ (R11764, EC 1.1.1.21). Catalysed by aldehyde reductase: 135689210, 135689265.
- Molybdoenzyme molybdenum cofactor => Thio-molybdenum cofactor. Molybdoenzyme molybdenum cofactor + L-Cysteine + Reduced acceptor + H+ <=> Thio-molybdenum cofactor + L-Alanine + H2O + Acceptor (R11583, EC 2.8.1.9). Catalysed by molybdenum cofactor sulfurtransferase: 135682647.
- THF-polyglutamate <=> THF-polyglutamate. ATP + THF-polyglutamate(n) + L-Glutamate <=> ADP + Orthophosphate + THF-polyglutamate(n+1) (R04241, EC 6.3.2.17). Catalysed by folylpolyglutamate synthase: 135694176.
- THF-polyglutamate => Tetrahydrofolate. THF-polyglutamate + (n-1) H2O <=> Tetrahydrofolate + (n-1) L-Glutamate (R04242, EC 3.4.19.9). Catalysed by gamma-glutamyl hydrolase: 135685103, 135685461, 135685469, 135685470, 135690870, 135696252, 135696254.

Modules complete in this genome
- Molybdenum cofactor biosynthesis, GTP => molybdenum cofactor (M00880)
